Organism: Gossypium hirsutum
Source: MapMan bin assignment (PLAZA 5.0)

Genes assigned to this bin (17):
Gohir.A13G026300, Gohir.D10G013800, Gohir.D08G150350, Gohir.A13G067500, Gohir.A05G168800, Gohir.D13G024900, Gohir.A10G013800, Gohir.D07G175300, Gohir.A12G155600, Gohir.D12G158800, Gohir.A04G144400, Gohir.D02G197500, Gohir.A03G174300, Gohir.D02G078700, Gohir.D13G054200, Gohir.D05G172000, Gohir.D04G189000

MapMan bin: External stimuli response > virus > tobamovirus multiplication > replication host factor (TOM1)
Identifier: 26.11.2.1
Parent bin: External stimuli response > virus > tobamovirus multiplication
